Organism: Galdieria sulphuraria
Source: MapMan bin assignment (Mercator4 X4, Ensembl Plants 39)

Genes assigned to this bin (1):
- Gasu_58860 (ferroportin 1)

MapMan bin: Solute transport > carrier-mediated transport > MFS superfamily > FPN iron-regulated metal cation transporter
Identifier: 24.2.2.13
Parent bin: Solute transport > carrier-mediated transport > MFS superfamily
